EMBL GEMs Paraburkholderia acidipaludis NBRC 101816: Fatty Acid Degradation
Organism: Paraburkholderia acidipaludis NBRC 101816
3 reactions and 3 genes.
The model file names no subsystems; reactions are grouped by the subsystem or pathway that their identifiers have in BiGG, VMH, KEGG or MetaCyc, so a group may be only a fragment of its pathway.

1. Acyl-CoA dehydrogenase (butanoyl-CoA) (ACOAD1), EC 1.3.99.2
   Crotonoyl-CoA + H+ + NADH -> Butanoyl-CoA + NAD+  (cytosol)
   Genes: WP_027793992.1

2. Acyl-CoA dehydrogenase (hexanoyl-CoA) (ACOAD2), EC 1.3.1.44
   H+ + Trans-Hex-2-enoyl-CoA + NADH -> Hexanoyl-CoA (n-C6:0CoA) + NAD+  (cytosol)
   Genes: WP_027793992.1

3. Fatty acid  CoA ligase  tetradecanoate (FACOAL140)
   ATP + CoA + Tetradecanoate (n-C14:0) -> AMP + Diphosphate + Tetradecanoyl-CoA (n-C14:0CoA)  (cytosol)
   Genes: WP_027793063.1 or WP_084168745.1

Genes: WP_027793992.1, WP_027793063.1, WP_084168745.1